Organism: Halanaerobium kushneri. Proteins placed by automatic annotation (unreviewed entries).

Sub-pathway: acetyl-CoA from acetate
Step 1 of 2: acetate kinase (EC 2.7.2.1). Genes: ackA (SAMN05421834_10257, A0A1N6QTU8), ackA (SAMN05421834_1359, A0A1N7BUD2)
  acetate + ATP = acetyl phosphate + ADP [RHEA:11352]

Pathway: acetyl-CoA biosynthesis (metabolic intermediate biosynthesis) in Halanaerobium kushneri.
